XMP biosynthesis via de novo pathway in Caldimonas caldifontis

Class: Purine metabolism. Proteins placed by automatic annotation (unreviewed entries).

Sub-pathway: XMP from IMP
Step 1 of 1: IMP dehydrogenase (EC 1.1.1.205). Genes: guaB (C1704_08895, A0A2S5SUQ7)
  IMP + NAD(+) + H2O = XMP + NADH + H(+) [RHEA:11708]
